L-lysine biosynthesis via DAP pathway in Paenibacillus antri

Class: Amino-acid biosynthesis. Proteins placed by automatic annotation (unreviewed entries).

Sub-pathway: (S)-tetrahydrodipicolinate from L-aspartate
Step 1 of 4: aspartate kinase (EC 2.7.2.4). Genes: FE782_06330 (A0A5R9GHU9), dapG (FE782_09770, A0A5R9GKL6)
  L-aspartate + ATP = 4-phospho-L-aspartate + ADP [RHEA:23776]
Step 3 of 4: 4-hydroxy-tetrahydrodipicolinate synthase (EC 4.3.3.7). Genes: dapA (FE782_14415, A0A5R9G5N9), dapA (FE782_09775, A0A5R9GD56)
  L-aspartate 4-semialdehyde + pyruvate = (2S,4S)-4-hydroxy-2,3,4,5-tetrahydrodipicolinate + H2O + H(+) [RHEA:34171]
Step 4 of 4: 4-hydroxy-tetrahydrodipicolinate reductase (EC 1.17.1.8). Genes: dapB (FE782_07065, A0A5R9GIA8)
  (S)-2,3,4,5-tetrahydrodipicolinate + NAD(+) + H2O = (2S,4S)-4-hydroxy-2,3,4,5-tetrahydrodipicolinate + NADH + H(+) [RHEA:35323]
  (S)-2,3,4,5-tetrahydrodipicolinate + NADP(+) + H2O = (2S,4S)-4-hydroxy-2,3,4,5-tetrahydrodipicolinate + NADPH + H(+) [RHEA:35331]

Sub-pathway: LL-2,6-diaminopimelate from (S)-tetrahydrodipicolinate (acetylase route)
Step 1 of 3: tetrahydrodipicolinate N-acetyltransferase (EC 2.3.1.89). Genes: dapD (FE782_20575, A0A5R9G246)
  (S)-2,3,4,5-tetrahydrodipicolinate + acetyl-CoA + H2O = L-2-acetamido-6-oxoheptanedioate + CoA [RHEA:13085]
Step 3 of 3: N-acetyldiaminopimelate deacetylase (EC 3.5.1.47). Genes: FE782_20580 (A0A5R9GCM7)
  N-acetyl-(2S,6S)-2,6-diaminopimelate + H2O = (2S,6S)-2,6-diaminopimelate + acetate [RHEA:20405]

Sub-pathway: DL-2,6-diaminopimelate from LL-2,6-diaminopimelate
Step 1 of 1: diaminopimelate epimerase (EC 5.1.1.7). Genes: dapF (FE782_01300, A0A5R9GP67)
  (2S,6S)-2,6-diaminopimelate = meso-2,6-diaminopimelate [RHEA:15393]

Sub-pathway: L-lysine from DL-2,6-diaminopimelate
Step 1 of 1: diaminopimelate decarboxylase (EC 4.1.1.20). Genes: lysA (FE782_06640, A0A5R9GD51)
  meso-2,6-diaminopimelate + H(+) = L-lysine + CO2 [RHEA:15101]
